Riboflavin metabolism - Nocardia wallacei
KEGG pathway nwl00740
Organism: Nocardia wallacei (Prokaryotes > Bacteria > Actinomycetota > Nocardia)
Derived from the reference map by orthology, which does not show that the pathway is active here.
Class: Metabolism > Metabolism of cofactors and vitamins

Riboflavin biosynthesis, plants and bacteria, GTP => riboflavin/FMN/FAD (module M00125, partly present)
1) GTP => 2,5-Diamino-6-(5-phospho-D-ribosylamino)pyrimidin-4(3H)-one. GTP + 4 H2O <=> Formate + 2,5-Diamino-6-(5-phospho-D-ribosylamino)pyrimidin-4(3H)-one + 2 Orthophosphate (R00425, EC 3.5.4.25). Catalysed by GTP cyclohydrolase II: NWFMUON74_33290, ribA (NWFMUON74_64860); 3,4-dihydroxy 2-butanone 4-phosphate synthase / GTP cyclohydrolase II: NWFMUON74_27470, ribAB (NWFMUON74_30520).
2) 2,5-Diamino-6-(5-phospho-D-ribosylamino)pyrimidin-4(3H)-one => 5-Amino-6-(5'-phosphoribosylamino)uracil. Reaction R03459. No gene is listed for this step.
3) 5-Amino-6-(5'-phosphoribosylamino)uracil => 5-Amino-6-(5'-phospho-D-ribitylamino)uracil. Reaction R03458. No gene is listed for this step.
4) 5-Amino-6-(5'-phospho-D-ribitylamino)uracil => 5-Amino-6-(1-D-ribitylamino)uracil. Reaction R07280. No gene is listed for this step.
5) New starting compound: D-Ribulose 5-phosphate => L-3,4-Dihydroxybutan-2-one 4-phosphate. D-Ribulose 5-phosphate <=> L-3,4-Dihydroxybutan-2-one 4-phosphate + Formate (R07281, EC 4.1.99.12). Catalysed by 3,4-dihydroxy 2-butanone 4-phosphate synthase / GTP cyclohydrolase II: NWFMUON74_27470, ribAB.
6) 5-Amino-6-(1-D-ribitylamino)uracil + L-3,4-Dihydroxybutan-2-one 4-phosphate => 6,7-Dimethyl-8-(D-ribityl)lumazine. 5-Amino-6-(1-D-ribitylamino)uracil + L-3,4-Dihydroxybutan-2-one 4-phosphate <=> 6,7-Dimethyl-8-(D-ribityl)lumazine + 2 H2O + Orthophosphate (R04457, EC 2.5.1.78). Catalysed by 6,7-dimethyl-8-ribityllumazine synthase: ribH_1 (NWFMUON74_30530), ribH_2 (NWFMUON74_44730).
7) 6,7-Dimethyl-8-(D-ribityl)lumazine => Riboflavin. 2 6,7-Dimethyl-8-(D-ribityl)lumazine <=> Riboflavin + 5-Amino-6-(1-D-ribitylamino)uracil (R00066, EC 2.5.1.9). Catalysed by riboflavin synthase: ribE (NWFMUON74_30510).
8) Riboflavin => FMN. ATP + Riboflavin <=> ADP + FMN (R00549, EC 2.7.1.26). Catalysed by riboflavin kinase / FMN adenylyltransferase: ribF (NWFMUON74_22770).
9) FMN => FAD. ATP + FMN <=> Diphosphate + FAD (R00161, EC 2.7.7.2). Catalysed by riboflavin kinase / FMN adenylyltransferase: ribF.

Further reactions
  Reduced FMN => Dimethylbenzimidazole. Reduced FMN + Oxygen <=> Dimethylbenzimidazole + D-Erythrose 4-phosphate + H2O (R09083, EC 1.13.11.79). Catalysed by 5,6-dimethylbenzimidazole synthase: NWFMUON74_13610.
  FMN => Reduced FMN. Reduced FMN + NADP+ <=> FMN + NADPH + H+ (R05706, EC 1.5.1.38). Catalysed by FMN reductase: NWFMUON74_27460, NWFMUON74_51020.

Compounds on the reference map, across all species
FAD; GTP; FMN; D-Ribulose 5-phosphate; Dimethylallyl diphosphate; Riboflavin; Ribitol; Reduced riboflavin; 5-Amino-6-(5'-phosphoribosylamino)uracil; 2,5-Diamino-6-(5-phospho-D-ribosylamino)pyrimidin-4(3H)-one; FADH2; Prenol; Lumichrome; Reduced FMN; Dimethylbenzimidazole; 6,7-Dimethyl-8-(D-ribityl)lumazine; 5-Amino-6-(5'-phospho-D-ribitylamino)uracil; 5-Amino-6-(1-D-ribitylamino)uracil; 7-Hydroxy-6-methyl-8-ribityllumazine; L-3,4-Dihydroxybutan-2-one 4-phosphate; 2-Amino-5-formylamino-6-(5-phospho-D-ribosylamino)pyrimidin-4(3H)-one; 2,5-Diamino-6-(5-phospho-D-ribitylamino)pyrimidin-4(3H)-one; Dimethylallyl phosphate; Prenylated FMNH2

Related pathways
  Pentose phosphate pathway; Pentose and glucuronate interconversions; Purine metabolism; Porphyrin metabolism; Terpenoid backbone biosynthesis
